phaeogem Hapterophycus canaliculatus MALE: phytosterol biosynthesis (plants)
Organism: Hapterophycus canaliculatus
9 reactions and 19 genes.

reaction | equation | compartment | EC | gene rule | PMID
2.1.1.143-RXN: S-adenosyl-L-methionine:24-methylenelophenol C-methyltransferase | S-adenosyl-L-methionine + 24-methylidenelophenol → H+ + (24Z)-24-ethylidenelophenol + S-adenosyl-L-homocysteine | cytosol | - | (H_canaliculatus_M_contigs61124_1_1 and H_canaliculatus_M_contigs44946_1_2) or (H_canaliculatus_M_contigs61124_1_1) or (H_canaliculatus_M_contigs44946_1_2) or (H_canaliculatus_M_contigs37914_1_1) | -
CYCLOEUCALENOL-CYCLOISOMERASE-RXN: Cycloeucalenol lyase (cyclopropane-decyclizing) | cycloeucalenol → obtusifoliol | cytosol | - | H_canaliculatus_M_contigs15492_1_1 | -
1.14.13.70-RXN: sterol,NADPH:oxygen oxidoreductase (14-methyl cleaving) | obtusifoliol + 3 dioxygen + 3 a reduced [NADPH-hemoprotein reductase] → 4α-methyl-5α-ergosta-8,14,24(28)-trien-3β-ol + formate + 4 H2O + 3 an oxidized [NADPH-hemoprotein reductase] + H+ | cytosol | - | (H_canaliculatus_M_contigs32398_1_1 and H_canaliculatus_M_contigs9829_2_1) or (H_canaliculatus_M_contigs32398_1_1) or (H_canaliculatus_M_contigs9829_2_1) | -
RXN-4144: 4α-methyl-5α-ergosta-8,14,24(28)-trien-3β-ol Δ14 reductase | 4α-methyl-5α-ergosta-8,14,24(28)-trien-3β-ol + NADPH + H+ → 4α-methylfecosterol + NADP+ | cytosol | - | (H_canaliculatus_M_contigs9006_1_1) or (H_canaliculatus_M_contigs380_2_2) | -
RXN-4021: rxn07312 | S-adenosyl-L-methionine + cycloartenol → H+ + S-adenosyl-L-homocysteine + 24-methylenecycloartanol | cytosol | - | (H_canaliculatus_M_contigs61124_1_1) or (H_canaliculatus_M_contigs15857_1_2) or (H_canaliculatus_M_contigs44946_1_2) or (H_canaliculatus_M_contigs15857_1_2 and H_canaliculatus_M_contigs13613_1_1) or (H_canaliculatus_M_contigs61124_1_1 and H_canaliculatus_M_contigs44946_1_2) or (H_canaliculatus_M_contigs37914_1_1) | -
RXN-4209 | avenasterol + 2 a ferrocytochrome b5 + dioxygen + 2 H+ → 2 a ferricytochrome b5 + 2 H2O + 5-dehydroavenasterol | cytosol | - | (H_canaliculatus_M_contigs25170_2_1) or (H_canaliculatus_M_contigs19797_1_1) or (H_canaliculatus_M_contigs57541_2_1 and H_canaliculatus_M_contigs19797_1_1) or (H_canaliculatus_M_contigs25170_2_1 and H_canaliculatus_M_contigs41378_1_1) | -
RXN-4210 | 5-dehydroavenasterol + NADPH + H+ → isofucosterol + NADP+ | cytosol | - | (H_canaliculatus_M_contigs47893_1_1 and H_canaliculatus_M_contigs56043_1_1 and H_canaliculatus_M_contigs29082_1_1) or (H_canaliculatus_M_contigs1212_3_1) or (H_canaliculatus_M_contigs65378_1_1) or (H_canaliculatus_M_contigs47893_1_1 and H_canaliculatus_M_contigs56043_1_1 and H_canaliculatus_M_contigs65378_1_1 and H_canaliculatus_M_contigs29082_1_1) or (H_canaliculatus_M_contigs56043_1_1) or (H_canaliculatus_M_contigs47893_1_1) | -
RXN3O-218: C-5 sterol desaturase | episterol + dioxygen + 2 a ferrocytochrome b5 + 2 H+ → ergosta-5,7,24(28)-trien-3β-ol + 2 H2O + 2 a ferricytochrome b5 | cytosol | - | (H_canaliculatus_M_contigs25170_2_1) or (H_canaliculatus_M_contigs19797_1_1) or (H_canaliculatus_M_contigs57541_2_1 and H_canaliculatus_M_contigs19797_1_1) or (H_canaliculatus_M_contigs25170_2_1 and H_canaliculatus_M_contigs41378_1_1) | -
RXN-707 | ergosta-5,7,24(28)-trien-3β-ol + NADPH + H+ → chalinasterol + NADP+ | cytosol | - | (H_canaliculatus_M_contigs1212_3_1) or (H_canaliculatus_M_contigs65378_1_1) or (H_canaliculatus_M_contigs47893_1_1 and H_canaliculatus_M_contigs56043_1_1 and H_canaliculatus_M_contigs65378_1_1 and H_canaliculatus_M_contigs29082_1_1) or (H_canaliculatus_M_contigs47893_1_1 and H_canaliculatus_M_contigs56043_1_1 and H_canaliculatus_M_contigs29082_1_1) or (H_canaliculatus_M_contigs56043_1_1) or (H_canaliculatus_M_contigs47893_1_1) | -

Genes: H_canaliculatus_M_contigs32398_1_1, H_canaliculatus_M_contigs9829_2_1, H_canaliculatus_M_contigs61124_1_1, H_canaliculatus_M_contigs44946_1_2, H_canaliculatus_M_contigs37914_1_1, H_canaliculatus_M_contigs15492_1_1, H_canaliculatus_M_contigs15857_1_2, H_canaliculatus_M_contigs13613_1_1, H_canaliculatus_M_contigs9006_1_1, H_canaliculatus_M_contigs380_2_2, H_canaliculatus_M_contigs25170_2_1, H_canaliculatus_M_contigs19797_1_1, H_canaliculatus_M_contigs57541_2_1, H_canaliculatus_M_contigs41378_1_1, H_canaliculatus_M_contigs47893_1_1, H_canaliculatus_M_contigs56043_1_1, H_canaliculatus_M_contigs29082_1_1, H_canaliculatus_M_contigs1212_3_1, H_canaliculatus_M_contigs65378_1_1